Organism: Lentisphaera profundi SAORIC-696, genome GCF_028728065.1 (Other_Bacteria); 7 of 12 orthologous groups of one pathway present.

- RlmF, 23S rRNA A1618 N6-methylase RlmF (COG3129; EC 2.1.1.181): PQO03_RS06195 (WP_274148754.1, 328 aa)
- RlmH, 23S rRNA pseudoU1915 N3-methylase RlmH (COG1576; EC 2.1.1.177): PQO03_RS17545 (WP_274152150.1, 149 aa)
- RlmK, 23S rRNA G2069 N7-methylase RlmK or C1962 C5-methylase RlmI (COG1092; EC 2.1.1.264): PQO03_RS08920 (WP_274149656.1, 233 aa)
- RlmL, 23S rRNA G2445 N2-methylase RlmL (COG0116; EC 2.1.1.173): PQO03_RS21200 (WP_274153206.1, 387 aa)
- RlmN, 23S rRNA A2503 and tRNA A37 adenine C2-methylase RlmN (COG0820; EC 2.1.1.192): PQO03_RS02375 (WP_274150871.1, 341 aa), PQO03_RS09850 (WP_274149973.1, 345 aa)
- RlhA, 23S rRNA C2501 and tRNA U34 5'-hydroxylation protein RlhA/YrrN/YrrO (COG0826): PQO03_RS16375 (WP_274154269.1, 747 aa)
- RluA, 23S rRNA- or tRNA-specific pseudouridine synthase RluA (COG0564; EC 5.4.99.28;EC 5.4.99.29): PQO03_RS09230 (WP_274149764.1, 290 aa), PQO03_RS16705 (WP_274151876.1, 230 aa), PQO03_RS18475 (WP_274152437.1, 246 aa), PQO03_RS18765 (WP_274152523.1, 323 aa), PQO03_RS20695 (WP_274153094.1, 328 aa), PQO03_RS21820 (WP_274153323.1, 224 aa)
Not found in this genome: RlmE (COG0293), RlmJ (COG2961), RlmM (COG2933), MrnC (COG1939), YhaM (COG3481)

Pathway or system: 23S rRNA modification.
